Organism: Chenopodium quinoa
Source: MapMan bin assignment (MapMan store resource 546)

Genes assigned to this bin (2):
- aur62031165-ra
- aur62036579-ra

MapMan bin: Cytoskeleton organisation > microtubular network > microtubule dynamics > cortical microtubule organisation > regulatory protein (IPGA)
Identifier: 20.1.5.5.3
Parent bin: Cytoskeleton organisation > microtubular network > microtubule dynamics > cortical microtubule organisation
